EMBL GEMs Paenibacillus algorifonticola XJ259: Exchange and demand reactions
Organism: Paenibacillus algorifonticola XJ259
198 reactions.

Boundary reactions, extracellular space, both ways: (S)-Propane-1,2-diol; D-Glucose; H2O; 2',3'-Cyclic AMP; 2',3'-Cyclic CMP; 2',3'-Cyclic GMP; 2',3'-Cyclic UMP; 2-Dehydro-D-gluconate; H+; Bicarbonate; 2-Phosphoglycolate; L-Leucine; 3'-AMP; 3'-cmp; 3'-GMP; 3-Methylbutanoic acid; 3-Oxoadipate; L-alanine-D-glutamate-meso-2,6-diaminoheptanedioate; 3'-UMP; 4-Hydroxybenzaldehyde; 4-Hydroxybenzoate; Chloride; L-alanine-D-glutamate-meso-2,6-diaminoheptanedioate-D-alanine; L-Arabinose; Alpha-L-Arabinan (3 subunits); L Arabinitol; Acetaldehyde; N-Acetyl-D-glucosamine; Acetate; Choline; Phosphate; Ammonium; Adenine; L-Malate; D-Alanyl-D-alanine; L-Asparagine; D-Alanine; L-Glutamine; D-Allose; Cys-Gly; Maltose; Amylose (n=300 repeat units, alpha-1,4-glc); N-Acetyl-D-glucosamine(anhydrous)N-Acetylmuramic acid; D Arabinose; Fe3+; L-Lysine; L-Ascorbate; L-Aspartate; Potassium; L-Proline; Cellobiose; Methanol; Alpha Methyl D glucoside; Beta Methylglucoside; Butanol; Butanesulfonate; Butanesulfonate; Butyrate (n-C4:0); Benzaldehyde; Benzoate; Calcium; 1,5-Diaminopentane; Cellulose (n=4 repeating units); Choline sulfate; Citrate; Magnesium; Mn2+; Co2+; Zinc; Succinate; Formate; Oxalate; CO2; Cu2+; O2; L-Glutamate; Cytidine; Deoxycytidine; D-Lactate; Dimethyl sulfide; Dimethyl sulfoxide; Deoxyribose; D-Serine; Celluose (n=500 repeating units, beta-1,4 glc); D-Galacturonate; Ethanesulfonate; Ethanesulfonate; Ethanol; H2; Fe2+; D-Fructose; L-Fucose; Fumarate; D-Glucose 1-phosphate; Sn-Glycero-3-phosphoethanolamine; Alpha-D-Galactose 1-phosphate; D-Galactose; Galactitol; D-Glucosamine; Reduced glutathione; D Gluconate; D-Glucarate; D-Glucuronate; Beta-1,3/1,4-glucan (Barley, n=1500, Glc beta1->3,4 Glc); Beta-1,3/1,4-glucan (Barley, n=6, Glc beta1->3,4 Glc); Beta-1,3/1,4-glucan (Barley, n=4, Glc beta1->3,4 Glc); Glycerol 3-phosphate; Glycine betaine; Glycogen (n=1500 repeat units) (glc alpha 1,4/6 glc); Glycerol; Oxidized glutathione; Hydrogen peroxide; Guanine; Hydrogen sulfide; 3-hydroxycinnamic acid; Hexanesulfonate; L-Histidine; 4-Hydroxyphenylacetate; Hypoxanthine; Taurine; L-Isoleucine; Myo-Inositol; Isethionic acid; Isethionate; Alpha L Arabinan; Lactose; L-alanine-L-glutamate; L-Cysteate; Laminaribiose; Maltoheptaose; D-Mannose; Mannotetraose; Two linked disacharide pentapeptide murein units (uncrosslinked, middle of chain); Two disacharide linked murein units, pentapeptide crosslinked tetrapeptide (A2pm->D-ala) (middle of chain); Two disacharide linked murein units, pentapeptide corsslinked tripeptide (A2pm->A2pm) (middle of chain); Three linked disacharide pentapeptide murein units (uncrosslinked, middle of chain); Three disacharide linked murein units (pentapeptide crosslinked tetrapeptide (A2pm->D-ala) tetrapeptide corsslinked tetrapeptide (A2pm->D-ala)) (middle of chain); Two disacharide linked murein units, tetrapeptide corsslinked tetrapeptide (A2pm->D-ala) (middle of chain); Three disacharide linked murein units (tetrapeptide crosslinked tetrapeptide (A2pm->D-ala) & tetrapeptide corsslinked tetrapeptide (A2pm->D-ala)) (middle of chain); Two linked disacharide pentapeptide and tetrapeptide murein units (uncrosslinked, middle of chain); Two linked disacharide tetrapeptide murein units (uncrosslinked, middle of chain); Two linked disacharide tetrapeptide and tripeptide murein units (uncrosslinked, middle of chain); Two linked disacharide pentapeptide and tripeptide murein units (uncrosslinked, middle of chain); Melibiose; L-Methionine; L Methionine S oxide; S-Methyl-L-methionine; D-Mannitol; Molybdate; Undecaprenyl-diphospho-N-acetylmuramoyl-(N-acetylglucosamine)-L-ala-D-glu-meso-2,6-diaminopimeloyl-D-ala-D-ala.

Boundary reactions, extracellular space, both ways: Undecaprenyl diphosphate; Methanesulfonate; Nitrous oxide; Nitrite; Nitrate; Nitric oxide; Uridine; Oxaloacetate; Undecaprenyl diphosphate galactose-rhamnose-mannose-abequose-acetyl; Orotate; Phthiocerol dimycocerosate A (Mtb); (R)-Pantothenate; Propionate (n-C3:0); L-Prolinylglycine; Putrescine; Pyruvate; Sulfate; L-Valine; Raffinose; Spermidine; D-Ribose; L-Rhamnose; D-Sorbitol; Sulfite; Sulfur; Sucrose; Sulfoacetate; Sulfoacetate; Thiamin; Thymidine; Toluene; Trehalose; Thiosulfate; Undecaprenyl phosphate; Uracil; Xylan (12 backbone units, 3 glcur side chain); Xylan (4 backbone units, 1 glcur side chain); Xylan (8 backbone units, 2 glcur side chain); Xylotriose; D-Xylose; Xylobiose.

Boundary reactions, cytosol, leaves the system: P-Cresol; 4-Hydroxy-benzyl alcohol; 5'-deoxyribose; Bis-molybdopterin guanine dinucleotide; Heme O; Lipoate (protein bound); Siroheme.